# DNA damage response > homologous recombination repair (HR) > Smc5-Smc6 complex > NSE2-SMC5-SMC6 subcomplex > component SMC5

Organism: Panicum hallii
Source: MapMan bin assignment (PLAZA 5.0)

Genes assigned to this bin (1):
- Pahal.4G038400

Identifier: 14.3.6.1.1
Parent bin: DNA damage response > homologous recombination repair (HR) > Smc5-Smc6 complex > NSE2-SMC5-SMC6 subcomplex
